ABA biosynthesis and mediated signaling

Organism: Coffea canephora
Source: Plant Reactome R-CCN-3899368

Inferred computationally, by protein orthology, from the curated rice pathway; names of forms and residue numbers follow that pathway's proteins.

Parent pathway: Hormone signaling, transport, and metabolism
Sub-pathways:
- Abscisic acid biosynthesis
- Abscisic acid (ABA) mediated signaling

Members (sub-pathways included) (21): GSCOC_T00005941001, GSCOC_T00010052001, GSCOC_T00010056001, GSCOC_T00010057001, GSCOC_T00010058001, GSCOC_T00014385001, GSCOC_T00015548001, GSCOC_T00015549001, GSCOC_T00015550001, GSCOC_T00021488001, GSCOC_T00021820001, GSCOC_T00022202001, GSCOC_T00025190001, GSCOC_T00027091001, GSCOC_T00028306001, GSCOC_T00029942001, GSCOC_T00030330001, GSCOC_T00039851001, GSCOC_T00040994001, GSCOC_T00041620001, GSCOC_T00042564001